Propanoate metabolism - Naasia aerilata
KEGG pathway naei00640
Organism: Naasia aerilata (Prokaryotes > Bacteria > Actinomycetota > Naasia)
The steps and any description are KEGG's general ones. This genome's genes are matched to them by orthology.
Only part of this genome's gene assignments is listed here.
Class: Metabolism > Carbohydrate metabolism

Reactions:
- Propenoyl-CoA <=> 3-Hydroxypropionyl-CoA. 3-Hydroxypropionyl-CoA <=> Propenoyl-CoA + H2O (R03045, EC 4.2.1.17). Catalysed by enoyl-CoA hydratase: paaG_1 (GCM126_00160).
- 3-Oxopropanoate => Acetyl-CoA. 3-Oxopropanoate + CoA + NAD+ <=> Acetyl-CoA + CO2 + NADH + H+ (R00705, EC 1.2.1.18, 1.2.1.27). Catalysed by malonate-semialdehyde dehydrogenase (acetylating) / methylmalonate-semialdehyde dehydrogenase: mmsA (GCM126_05610).
- 3-Oxopropanoate => Acetyl-CoA. 3-Oxopropanoate + CoA + NADP+ <=> Acetyl-CoA + CO2 + NADPH + H+ (R00706, EC 1.2.1.18). Catalysed by malonate-semialdehyde dehydrogenase (acetylating) / methylmalonate-semialdehyde dehydrogenase: mmsA.
- Propanoyl-CoA => (S)-Methylmalonyl-CoA. ATP + Propanoyl-CoA + HCO3- <=> ADP + Orthophosphate + (S)-Methylmalonyl-CoA (R01859, EC 6.4.1.3). Catalysed by acetyl-CoA/propionyl-CoA/long-chain acyl-CoA carboxylase, biotin carboxylase, biotin carboxyl carrier protein: GCM126_17690; propionyl-CoA/long-chain acyl-CoA carboxylase carboxyl transferase subunit: GCM126_17850.
- (S)-Methylmalonyl-CoA <=> (R)-Methylmalonyl-CoA. (R)-Methylmalonyl-CoA <=> (S)-Methylmalonyl-CoA (R02765, EC 5.1.99.1). Catalysed by methylmalonyl-CoA/ethylmalonyl-CoA epimerase: mce (GCM126_20800).
- Oxaloacetate + Propanoyl-CoA <=> 2-Methylcitrate. 2-Methylcitrate + CoA <=> Propanoyl-CoA + Oxaloacetate + H2O (R00931, EC 2.3.3.5). Catalysed by 2-methylcitrate synthase: GCM126_33090.
- (2S,3R)-3-Hydroxybutane-1,2,3-tricarboxylate <=> Succinate. (2S,3R)-3-Hydroxybutane-1,2,3-tricarboxylate <=> Pyruvate + Succinate (R00409, EC 4.1.3.30). Catalysed by methylisocitrate lyase: prpB (GCM126_33080).
- Thiamin diphosphate + 2-Oxobutanoate => 2-(alpha-Hydroxypropyl)thiamine diphosphate. 2-Oxobutanoate + Thiamin diphosphate <=> 2-(alpha-Hydroxypropyl)thiamine diphosphate + CO2 (R10996, EC 1.2.4.4). Catalysed by 2-oxoisovalerate dehydrogenase E1 component subunit alpha: pdhA (GCM126_12550); 2-oxoisovalerate dehydrogenase E1 component subunit beta: GCM126_12540.
- 2-(alpha-Hydroxypropyl)thiamine diphosphate + Enzyme N6-(lipoyl)lysine <=> Enzyme N6-(S-propyldihydrolipoyl)lysine + Thiamin diphosphate (R10997, EC 1.2.4.4). Catalysed by 2-oxoisovalerate dehydrogenase E1 component subunit alpha: pdhA; 2-oxoisovalerate dehydrogenase E1 component subunit beta: GCM126_12540.
- Enzyme N6-(S-propyldihydrolipoyl)lysine => Enzyme N6-(dihydrolipoyl)lysine + Propanoyl-CoA. Propanoyl-CoA + Enzyme N6-(dihydrolipoyl)lysine <=> CoA + Enzyme N6-(S-propyldihydrolipoyl)lysine (R10998, EC 2.3.1.168). Catalysed by 2-oxoisovalerate dehydrogenase E2 component (dihydrolipoyl transacylase): pdhC (GCM126_12530).
- Enzyme N6-(dihydrolipoyl)lysine => Enzyme N6-(lipoyl)lysine. Enzyme N6-(dihydrolipoyl)lysine + NAD+ <=> Enzyme N6-(lipoyl)lysine + NADH + H+ (R07618, EC 1.8.1.4). Catalysed by dihydrolipoyl dehydrogenase: pdhD (GCM126_27170).
- Propanoate <=> Propanoyl phosphate. ATP + Propanoate <=> ADP + Propanoyl phosphate (R01353, EC 2.7.2.1). Catalysed by acetate kinase: ackA (GCM126_20190).
- beta-Alanine <=> 3-Oxopropanoate. beta-Alanine + 2-Oxoglutarate <=> 3-Oxopropanoate + L-Glutamate (R00908, EC 2.6.1.19). Catalysed by 4-aminobutyrate aminotransferase / (S)-3-amino-2-methylpropionate transaminase / 5-aminovalerate transaminase: GCM126_00770, GCM126_04180.
- Acetyl-CoA => Malonyl-CoA. ATP + Acetyl-CoA + HCO3- <=> ADP + Orthophosphate + Malonyl-CoA (R00742, EC 6.4.1.2). Catalysed by acetyl-CoA/propionyl-CoA/long-chain acyl-CoA carboxylase, biotin carboxylase, biotin carboxyl carrier protein: GCM126_17690.
- (S)-Methylmalonate semialdehyde => Propanoyl-CoA. (S)-Methylmalonate semialdehyde + CoA + NAD+ <=> Propanoyl-CoA + CO2 + NADH + H+ (R00935, EC 1.2.1.27). Catalysed by malonate-semialdehyde dehydrogenase (acetylating) / methylmalonate-semialdehyde dehydrogenase: mmsA.
- Succinate <=> Succinyl-CoA. ATP + Succinate + CoA <=> ADP + Orthophosphate + Succinyl-CoA (R00405, EC 6.2.1.5). Catalysed by succinyl-CoA synthetase alpha subunit: sucD (GCM126_08610); succinyl-CoA synthetase beta subunit: GCM126_08630.

Modules complete in this genome:
- Methylcitrate cycle (M00982)
